# Acarbose and validamycin biosynthesis - Serratia inhibens
KEGG pathway sply00525
Organism: Serratia inhibens (Prokaryotes > Bacteria > Enterobacteria > Serratia)
Projected from a reference pathway through KEGG orthologs, so not all of it need apply to this organism.
Class: Metabolism > Biosynthesis of other secondary metabolites

[Reactions]
  D-Glucose 1-phosphate => dTDP-glucose. dTTP + D-Glucose 1-phosphate <=> Diphosphate + dTDP-glucose (R02328, EC 2.7.7.24). Catalysed by glucose-1-phosphate thymidylyltransferase: rmlA2 (Q5A_000705).
  dTDP-glucose => dTDP-4-oxo-6-deoxy-D-glucose. dTDP-glucose <=> dTDP-4-oxo-6-deoxy-D-glucose + H2O (R06513, EC 4.2.1.46). Catalysed by dTDP-glucose 4,6-dehydratase: rffG (Q5A_000700).

[Compounds on the reference map, across all species]
D-Glucose 1-phosphate; dTDP-glucose; dTDP-4-amino-4,6-dideoxy-D-glucose; Acarbose; dTDP-4-oxo-6-deoxy-D-glucose; Validamycin A; 2-epi-5-epi-Valiolone; 2-epi-5-epi-Valiolone 7-phosphate; 5-epi-Valiolone 7-phosphate; 5-epi-Valiolone; 2-Keto-5-epi-valiolone; Valienone; Valienone 7-phosphate; Salbostatin; Cetoniacytone A; Validoxylamine A; alpha-D-Sedoheptulopyranose 7-phosphate; Acarbose 7IV-phosphate; 5-epi-Valiolol 7-phosphate; 1-epi-Valienol 7-phosphate; 1,7-Diphospho-1-epi-valienol; NDP-1-epi-valienol 7-phosphate; dTDP-acarviose-7-phosphate; 1-epi-Valienol 1-phosphate; NDP-1-epi-valienol; Salbostatin 6'-phosphate; Validamine 7-phosphate; Validone 7-phosphate; Validoxylamine A 7'-phosphate; 2-Amino-5-epi-valiolone; 2-Aminovalienone; Cetoniacytone B; Validamycin B; Valienol 1-phosphate; GDP-valienol; Valienol 7-phosphate

[Related pathways]
  Pentose phosphate pathway; Amino sugar and nucleotide sugar metabolism
